Organism: Luteibacter rhizovicinus. Proteins placed by automatic annotation (unreviewed entries).

Sub-pathway: 3-deoxy-D-manno-octulosonate from D-ribulose 5-phosphate
Step 2 of 3: 3-deoxy-8-phosphooctulonate synthase (EC 2.5.1.55). Genes: kdsA (EC912_101335, A0A4R3YW16)
  D-arabinose 5-phosphate + phosphoenolpyruvate + H2O = 3-deoxy-alpha-D-manno-2-octulosonate-8-phosphate + phosphate [RHEA:14053]

Pathway: 3-deoxy-D-manno-octulosonate biosynthesis (carbohydrate biosynthesis) in Luteibacter rhizovicinus.
